Gluconeogenesis in Indolivaga alginatilytica

Class: Carbohydrate biosynthesis. Proteins placed by automatic annotation (unreviewed entries).

Member: glucose-6-phosphate isomerase (EC 5.3.1.9). Genes: pgi (CLV62_11825, A0A2V3PMB9)
  alpha-D-glucose 6-phosphate = beta-D-fructose 6-phosphate [RHEA:11816]
Member: triose-phosphate isomerase (EC 5.3.1.1). Genes: tpiA (CLV62_11774, A0A2V3PLZ3)
  D-glyceraldehyde 3-phosphate = dihydroxyacetone phosphate [RHEA:18585]
